Organism: Populus alba x Populus glandulosa

Ligands in cell-cell communication lists:
1. Pag.A01G004303.4.v3.1: listed by PlantPhoneDB; from orthologs
2. Pag.A08G001259.1.v3.1: listed by PlantPhoneDB; from orthologs
3. Pag.A10G001064.8.v3.1: listed by PlantPhoneDB; from orthologs
4. Pag.A14G000361.1.v3.1: listed by PlantPhoneDB; from orthologs
5. Pag.A15G000656.1.v3.1: listed by PlantPhoneDB; from orthologs
6. Pag.A15G000968.1.v3.1: listed by PlantPhoneDB; from orthologs
7. Pag.A15G000968.2.v3.1: listed by PlantPhoneDB; from orthologs
8. Pag.B01G004059.4.v3.1: listed by PlantPhoneDB; from orthologs
9. Pag.B03G000617.1.v3.1: listed by PlantPhoneDB; from orthologs
10. Pag.B06G001229.1.v3.1: listed by PlantPhoneDB; from orthologs
11. Pag.B06G001229.2.v3.1: listed by PlantPhoneDB; from orthologs
12. Pag.B06G001229.3.v3.1: listed by PlantPhoneDB; from orthologs
13. Pag.B06G001229.5.v3.1: listed by PlantPhoneDB; from orthologs
14. Pag.B08G001187.1.v3.1: listed by PlantPhoneDB; from orthologs
15. Pag.B08G001187.2.v3.1: listed by PlantPhoneDB; from orthologs
16. Pag.B10G000795.16.v3.1: listed by PlantPhoneDB; from orthologs
17. Pag.B10G000795.4.v3.1: listed by PlantPhoneDB; from orthologs
18. Pag.B12G001031.1.v3.1: listed by PlantPhoneDB; from orthologs
19. Pag.B15G000673.1.v3.1: listed by PlantPhoneDB; from orthologs
20. Pag.B15G000986.2.v3.1: listed by PlantPhoneDB; from orthologs

Receptor: Pag.B14G000541.10.v3.1